Cell Envelope Biosynthesis in Mycobacterium lepromatosis Mx1 22A
Subsystem of EMBL GEMs Mycobacterium lepromatosis Mx1 22A, a genome-scale metabolic model of Mycobacterium lepromatosis Mx1 22A. It holds 50 reactions and 27 genes.
The model file names no subsystems; reactions are grouped by the subsystem or pathway that their identifiers have in BiGG, VMH, KEGG or MetaCyc, so a group may be only a fragment of its pathway.

reaction | equation | compartment | EC | gene rule | PMID
Acyl-[acyl-carrier-protein] synthetase  (n-C18:1) | Acyl carrier protein + ATP + Octadecenoate (n-C18:1) => AMP + Cis-octadec-11-enoyl-[acyl-carrier protein] (n-C18:1) + Diphosphate | cytosol | - | - | -
D-alanine-D-alanine ligase (reversible) | 2 D-Alanine + ATP <=> ADP + D-Alanyl-D-alanine + H+ + Phosphate | cytosol | 6.3.2.4 | WP_045843311.1 or WP_082082337.1 | -
UDP-N-acetylmuramoyl-L-alanyl-D-glutamyl-meso-2,6-diaminopimeloyl-D-alanyl-D-alanine synthetase | D-Alanyl-D-alanine + ATP + UDP-N-acetylmuramoyl-L-alanyl-D-gamma-glutamyl-meso-2,6-diaminopimelate => ADP + H+ + Phosphate + UDP-N-acetylmuramoyl-L-alanyl-D-glutamyl-meso-2,6-diaminopimeloyl-D-alanyl-D-alanine | cytosol | 6.3.2.10 | WP_045842785.1 | -
Phospho-N-acetylmuramoyl-pentapeptide-transferase (meso-2,6-diaminopimelate) | Undecaprenyl phosphate + UDP-N-acetylmuramoyl-L-alanyl-D-glutamyl-meso-2,6-diaminopimeloyl-D-alanyl-D-alanine => Undecaprenyl-diphospho-N-acetylmuramoyl-L-alanyl-D-glutamyl-meso-2,6-diaminopimeloyl-D-alanyl-D-alanine + UMP | cytosol | 2.7.8.13 | WP_045842786.1 | -
UDP-N-acetylglucosamine-N-acetylmuramyl-(pentapeptide)pyrophosphoryl-undecaprenol N-acetylglucosamine transferase | UDP-N-acetyl-D-glucosamine + Undecaprenyl-diphospho-N-acetylmuramoyl-L-alanyl-D-glutamyl-meso-2,6-diaminopimeloyl-D-alanyl-D-alanine => H+ + Undecaprenyl-diphospho-N-acetylmuramoyl-(N-acetylglucosamine)-L-ala-D-glu-meso-2,6-diaminopimeloyl-D-ala-D-ala + UDP | cytosol | 2.4.1.227 | WP_045842789.1 | -
Ethanolamine ammonia-lyase | Ethanolamine => Acetaldehyde + Ammonium | cytosol | 4.3.1.7 | - | -
Fatty-acid-CoA thioesterase (octanoate) | H2O + Octanoyl-CoA (n-C8:0CoA) => CoA + H+ + Octanoate (n-C8:0) | cytosol | - | - | -
Fatty-acid-CoA ligase (tetradecanoate transport via vectoral Co-A coupling) | ATP [cytosol] + CoA [cytosol] + H+ [periplasm] + Tetradecanoate (n-C14:0) [periplasm] => AMP [cytosol] + H+ [cytosol] + Diphosphate [cytosol] + Tetradecanoyl-CoA (n-C14:0CoA) [cytosol] | several | - | WP_045842869.1 | -
Fatty-acid-CoA thioesterase (tetradecanoate) | H2O + Tetradecanoyl-CoA (n-C14:0CoA) => CoA + H+ + Tetradecanoate (n-C14:0) | cytosol | 3.1.2.2 | WP_045843032.1 | -
Fatty-acid-CoA ligase (tetradecenoate transport via vectoral Co-A coupling) | ATP [cytosol] + CoA [cytosol] + H+ [periplasm] + Tetradecenoate (n-C14:1) [periplasm] => AMP [cytosol] + H+ [cytosol] + Diphosphate [cytosol] + Tetradecenoyl-CoA (n-C14:1CoA) [cytosol] | several | - | WP_045842869.1 | -
Fatty-acid-CoA thioesterase (tetradecenoate) | H2O + Tetradecenoyl-CoA (n-C14:1CoA) => CoA + H+ + Tetradecenoate (n-C14:1) | cytosol | - | - | -
Fatty-acid-CoA ligase (hexadecanoate transport via vectoral Co-A coupling) | ATP [cytosol] + CoA [cytosol] + H+ [periplasm] + Hexadecanoate (n-C16:0) [periplasm] => AMP [cytosol] + H+ [cytosol] + Palmitoyl-CoA (n-C16:0CoA) [cytosol] + Diphosphate [cytosol] | several | - | WP_045842869.1 | -
Fatty-acid-CoA thioesterase (hexadecanoate) | H2O + Palmitoyl-CoA (n-C16:0CoA) => CoA + H+ + Hexadecanoate (n-C16:0) | cytosol | 3.1.2.22 | WP_045843032.1 | -
Acyl-[acyl-carrier-protein] synthetase  (n-C16:0) | Acyl carrier protein + ATP + Hexadecanoate (n-C16:0) => AMP + Palmitoyl-ACP (n-C16:0ACP) + Diphosphate | cytosol | 6.2.1.20 | - | -
Fatty-acid-CoA ligase (hexadecenoate transport via vectoral Co-A coupling) | ATP [cytosol] + CoA [cytosol] + H+ [periplasm] + Hexadecenoate (n-C16:1) [periplasm] => AMP [cytosol] + H+ [cytosol] + Hexadecenoyl-CoA (n-C16:1CoA) [cytosol] + Diphosphate [cytosol] | several | - | WP_045842869.1 | -
Fatty-acid-CoA thioesterase (hexadecenoate) | H2O + Hexadecenoyl-CoA (n-C16:1CoA) => CoA + H+ + Hexadecenoate (n-C16:1) | cytosol | - | - | -
Fatty-acid-CoA ligase (octadecanoate transport via vectoral Co-A coupling) | ATP [cytosol] + CoA [cytosol] + H+ [periplasm] + Octadecanoate (n-C18:0) [periplasm] => AMP [cytosol] + H+ [cytosol] + Diphosphate [cytosol] + Stearoyl-CoA (n-C18:0CoA) [cytosol] | several | - | WP_045842869.1 | -
Fatty-acid-CoA thioesterase (octadecanoate) | H2O + Stearoyl-CoA (n-C18:0CoA) => CoA + H+ + Octadecanoate (n-C18:0) | cytosol | 3.1.2.2 | WP_045843032.1 | -
Acyl-[acyl-carrier-protein] synthetase  (n-C18:0) | Acyl carrier protein + ATP + Octadecanoate (n-C18:0) => AMP + Octadecanoyl-ACP (n-C18:0ACP) + Diphosphate | cytosol | 6.2.1.20 | - | -
Fatty-acid-CoA ligase (octadecenoate transport via vectoral Co-A coupling) | ATP [cytosol] + CoA [cytosol] + H+ [periplasm] + Octadecenoate (n-C18:1) [periplasm] => AMP [cytosol] + H+ [cytosol] + Octadecenoyl-CoA (n-C18:1CoA) [cytosol] + Diphosphate [cytosol] | several | - | WP_045842869.1 | -
Fatty-acid-CoA ligase (hexanoate transport via vectoral Co-A coupling) | ATP [cytosol] + CoA [cytosol] + H+ [periplasm] + Hexanoate (n-C6:0) [periplasm] => AMP [cytosol] + H+ [cytosol] + Hexanoyl-CoA (n-C6:0CoA) [cytosol] + Diphosphate [cytosol] | several | - | WP_045842869.1 | -
Fatty-acid-CoA thioesterase (hexanoate) | H2O + Hexanoyl-CoA (n-C6:0CoA) => CoA + H+ + Hexanoate (n-C6:0) | cytosol | - | - | -
Glucosamine-1-phosphate N-acetyltransferase | Acetyl-CoA + D-Glucosamine 1-phosphate => N-Acetyl-D-glucosamine 1-phosphate + CoA + H+ | cytosol | 2.3.1.157 | WP_045842362.1 | -
UDP-N-acetylglucosamine diphosphorylase | N-Acetyl-D-glucosamine 1-phosphate + H+ + UTP => Diphosphate + UDP-N-acetyl-D-glucosamine | cytosol | 2.7.7.23 | WP_045842362.1 | -
UDP-N-acetylglucosamine 1-carboxyvinyltransferase | Phosphoenolpyruvate + UDP-N-acetyl-D-glucosamine => Phosphate + UDP-N-acetyl-3-O-(1-carboxyvinyl)-D-glucosamine | cytosol | 2.5.1.7 | WP_045842943.1 | -
UDP-N-acetylenolpyruvoylglucosamine reductase | H+ + NADPH + UDP-N-acetyl-3-O-(1-carboxyvinyl)-D-glucosamine => NADP+ + UDP-N-acetylmuramate | cytosol | 1.3.1.98 | WP_045843835.1 | -
UDP-N-acetylmuramoyl-L-alanine synthetase | L-Alanine + ATP + UDP-N-acetylmuramate => ADP + H+ + Phosphate + UDP-N-acetylmuramoyl-L-alanine | cytosol | 6.3.2.8 | WP_045842790.1 | -
UDP-N-acetylmuramoyl-L-alanyl-D-glutamate synthetase | ATP + D-Glutamate + UDP-N-acetylmuramoyl-L-alanine => ADP + H+ + Phosphate + UDP-N-acetylmuramoyl-L-alanyl-D-glutamate | cytosol | 6.3.2.9 | WP_045842787.1 | -
UDP-N-acetylmuramoyl-L-alanyl-D-glutamyl-meso-2,6-diaminopimelate synthetase | Meso-2,6-Diaminoheptanedioate + ATP + UDP-N-acetylmuramoyl-L-alanyl-D-glutamate => ADP + H+ + Phosphate + UDP-N-acetylmuramoyl-L-alanyl-D-gamma-glutamyl-meso-2,6-diaminopimelate | cytosol | 6.3.2.13 | WP_045843743.1 or WP_082082336.1 | -
Alpha-D-glucose cytidylyltransferase | CTP + D-Glucose 1-phosphate + H+ <=> Diphosphate + CDP-glucose | cytosol | 2.7.7.33 | - | -
CDP glucose 4 6 dehydratase | CDP-glucose => H2O + CDP-4-dehydro-6-deoxy-D-glucose | cytosol | 4.2.1.45 | - | -
CDP 4 dehydro 6 deoxyglucose reductase | H+ + NADH + CDP-4-dehydro-6-deoxy-D-glucose => H2O + NAD+ + CDP-4-dehydro-3-6-dideoxy-D-glucose | cytosol | - | - | -
CDP abequose synthase | H+ + NADH + CDP-4-dehydro-3-6-dideoxy-D-glucose => NAD+ + CDP-abequose | cytosol | - | - | -
Abequosyl transferase | CDP-abequose + Undecaprenyl diphosphate galactose-rhamnose-mannose => CDP + H+ + Undecaprenyl diphosphate galactose-rhamnose-mannose-abequose | cytosol | - | - | -
O-antigen Acetyl-Transferase | Acetyl-CoA + Undecaprenyl diphosphate galactose-rhamnose-mannose-abequose => CoA + Undecaprenyl diphosphate galactose-rhamnose-mannose-abequose-acetyl | cytosol | - | - | -
Glucose-1-phosphate thymidylyltransferase | DTTP + D-Glucose 1-phosphate + H+ => DTDPglucose + Diphosphate | cytosol | 2.7.7.24 | WP_045843881.1 | -
DTDPglucose 4,6-dehydratase | DTDPglucose => DTDP-4-dehydro-6-deoxy-D-glucose + H2O | cytosol | 4.2.1.46 | WP_045842255.1 or WP_045843525.1 | -
DTDP-4-dehydrorhamnose 3,5-epimerase | DTDP-4-dehydro-6-deoxy-D-glucose => DTDP-4-dehydro-6-deoxy-L-mannose | cytosol | 5.1.3.13 | WP_045843526.1 | -
DTDP-4-dehydrorhamnose reductase | DTDP-4-dehydro-6-deoxy-L-mannose + H+ + NADPH => DTDP-L-rhamnose + NADP+ | cytosol | 1.1.1.133 | WP_045842714.1 | -
Rhamnosyl transferase | DTDP-L-rhamnose + Undecaprenyl diphosphate galactose => DTDP + H+ + Undecaprenyl diphosphate galactose-rhamnose | cytosol | - | - | -
Mannosyl transferase | GDP-D-mannose + Undecaprenyl diphosphate galactose-rhamnose => GDP + H+ + Undecaprenyl diphosphate galactose-rhamnose-mannose | cytosol | - | - | -
UTP-glucose-1-phosphate uridylyltransferase (irreversible) | D-Glucose 1-phosphate + H+ + UTP => Diphosphate + UDPglucose | cytosol | 2.7.7.9 | WP_045842301.1 | -
UDPglucose 6-dehydrogenase | H2O + 2 NAD+ + UDPglucose => 3 H+ + 2 NADH + UDP-D-glucuronate | cytosol | 1.1.1.22 | WP_082082440.1 | -
Glutamine-fructose-6-phosphate transaminase | D-Fructose 6-phosphate + L-Glutamine => D-Glucosamine 6-phosphate + L-Glutamate | cytosol | 2.6.1.16 | WP_045842428.1 | -
Glutamate racemase | D-Glutamate <=> L-Glutamate | cytosol | 5.1.1.3 | WP_045842962.1 | -
Myo-inositol 1-phosphatase | H2O + 1D-myo-Inositol 1-phosphate => Myo-Inositol + Phosphate | cytosol | 3.1.3.25 | WP_045842847.1 or WP_082082312.1 | -
Undecaprenyl-diphosphatase | H2O + Undecaprenyl diphosphate => H+ + Phosphate + Undecaprenyl phosphate | cytosol | - | WP_045843058.1 | -
Undecaprenol-phosphate galactosephosphotransferase | 2 H+ + Undecaprenyl phosphate + UDPgalactose => UMP + Undecaprenyl diphosphate galactose | cytosol | - | - | -
GDP-mannose phyrophosphatase | GDP-D-mannose + H2O => GMP + 2 H+ + D-Mannose 1-phosphate | cytosol | 3.6.1.21 | - | -
Mannose-1-phosphate guanylyltransferase (GDP) | GDP + H+ + D-Mannose 1-phosphate => GDP-D-mannose + Phosphate | cytosol | 2.7.7.22 | WP_045842677.1 | -